Organism: Desemzia incerta. Proteins placed by automatic annotation (unreviewed entries).

Sub-pathway: malonyl-CoA from acetyl-CoA
Step 1 of 1: biotin carboxylase (EC 6.3.4.14). Genes: SAMN04488506_1954 (A0A1I5YFF8)
  N(6)-biotinyl-L-lysyl-[protein] + hydrogencarbonate + ATP = N(6)-carboxybiotinyl-L-lysyl-[protein] + ADP + phosphate + H(+) [RHEA:13501]
Step 1 of 1: acetyl-CoA carboxytransferase (EC 2.1.3.15). Genes: SAMN04488506_1952 (A0A1I5YFB0), accD (SAMN04488506_1953, A0A1I5YFE8)
  N(6)-carboxybiotinyl-L-lysyl-[protein] + acetyl-CoA = N(6)-biotinyl-L-lysyl-[protein] + malonyl-CoA [RHEA:54728]

Pathway: malonyl-CoA biosynthesis (lipid metabolism) in Desemzia incerta.
